GA12 biosynthesis

Organism: Carica papaya
Source: PapayaCyc enzyme list, placed on PMN pathways by enzyme name (computationally predicted pathway/genome database)

Reactions in order:
1. H+ + ent-kaurene + dioxygen + NADPH => H2O + NADP+ + ent-kaurenol (EC 1.14.13.78; 1.14.13.78-RXN)
   enzyme: ent-kaur-16-ene oxidase, encoded by EVM.TU.SUPERCONTIG_357.4, EVM.TU.SUPERCONTIG_357.5, EVM.TU.SUPERCONTIG_357.6
2. ent-kaurenol + NADPH + H+ + dioxygen => ent-kaurenal + NADP+ + 2 H2O (EC 1.14.13.78; RXN-5242)
   enzyme: ent-kaurenol 19-dehydrogenase, encoded by EVM.TU.SUPERCONTIG_357.4, EVM.TU.SUPERCONTIG_357.5, EVM.TU.SUPERCONTIG_357.6
3. ent-kaurenal + NADPH + dioxygen => ent-kaur-16-en-19-oate + NADP+ + H2O (EC 1.14.13.78; RXN-7580)
   enzyme: ent-kaurenal 19-hydroxylase, encoded by EVM.TU.SUPERCONTIG_357.4, EVM.TU.SUPERCONTIG_357.5, EVM.TU.SUPERCONTIG_357.6
4. H+ + ent-kaur-16-en-19-oate + dioxygen + NADPH => ent-7α-hydroxykaur-16-en-19-oate + H2O + NADP+ (EC 1.14.13.79; 1.14.13.79-RXN)
   enzyme: ent-kaurenoate monooxygenase, encoded by EVM.TU.SUPERCONTIG_6.156, EVM.TU.SUPERCONTIG_6.157, EVM.TU.SUPERCONTIG_1243.1, EVM.TU.SUPERCONTIG_133.16, EVM.TU.SUPERCONTIG_17.196, EVM.TU.SUPERCONTIG_17.197, EVM.TU.SUPERCONTIG_17.198, EVM.TU.SUPERCONTIG_189.32, EVM.TU.SUPERCONTIG_189.33, EVM.TU.SUPERCONTIG_189.34, EVM.TU.SUPERCONTIG_189.35
5. ent-7α-hydroxykaur-16-en-19-oate + NADPH + H+ + dioxygen => gibberellin A12-aldehyde + NADP+ + 2 H2O (EC 1.14.13.79; RXN1F-160)
   no enzyme is linked to this step in the database
6. gibberellin A12-aldehyde + NADPH + dioxygen => gibberellin A12 + NADP+ + H2O (EC 1.14.13.79; RXN1F-161)
   enzyme: GA12-aldehyde monooxygenase, encoded by EVM.TU.SUPERCONTIG_6.156, EVM.TU.SUPERCONTIG_6.157, EVM.TU.SUPERCONTIG_1243.1, EVM.TU.SUPERCONTIG_133.16, EVM.TU.SUPERCONTIG_17.196, EVM.TU.SUPERCONTIG_17.197, EVM.TU.SUPERCONTIG_17.198, EVM.TU.SUPERCONTIG_189.32, EVM.TU.SUPERCONTIG_189.33, EVM.TU.SUPERCONTIG_189.34, EVM.TU.SUPERCONTIG_189.35

Genes (14): EVM.TU.SUPERCONTIG_357.4, EVM.TU.SUPERCONTIG_357.5, EVM.TU.SUPERCONTIG_357.6, EVM.TU.SUPERCONTIG_6.156, EVM.TU.SUPERCONTIG_6.157, EVM.TU.SUPERCONTIG_1243.1, EVM.TU.SUPERCONTIG_133.16, EVM.TU.SUPERCONTIG_17.196, EVM.TU.SUPERCONTIG_17.197, EVM.TU.SUPERCONTIG_17.198, EVM.TU.SUPERCONTIG_189.32, EVM.TU.SUPERCONTIG_189.33, EVM.TU.SUPERCONTIG_189.34, EVM.TU.SUPERCONTIG_189.35

Identifier: PWY-5034
Synonyms: gibberellin A12 biosynthesis
Pathway class: Gibberellin and Gibberellin Precursor Biosynthesis
Part of: superpathway of gibberellin GA12 biosynthesis
Linked pathways: gibberellin A12 -> gibberellin biosynthesis I (non C-3, non C-13 hydroxylation) -> gibberellin biosynthesis II (early C-3 hydroxylation) -> gibberellin biosynthesis III (early C-13 hydroxylation); ent-kaurene -> ent-kaurene biosynthesis I
Evidence in the reference record: experimental
References: PMID 12805613

Summary (from the reference record of this pathway):
General information: The conversion of ent-kaurene into GA12 is the second step in the gibberellin biosynthesis pathway. In higher plants, this process occurs in the endoplasmic reticulum. This conversion requires six oxidation steps performed by two multifunctional enzymes: ent-kaurene oxidase, a membrane-associated cytochrome P450 monooxygenase and ent-kaurenoic acid oxidase another P450. The former catalyzes the sequential oxidation of the C-19 methyl group of ent-kaurene via the alcohol and the aldehyde to the carboxylic acid ent-kaurenoic acid; the latter catalyzes the triple oxidation of ent-kaurenoic acid first on C-7, then on C-6 (this step involves the contraction of ring B from six C atoms to five, thereby transforming the ent-kaurane carbon skeleton to the ent-gibberellane structure) and C-7 again to form GA12. GA12 is a branch point gibberellin in higher plants, further undergoing various oxidations and cyclizations to form the whole spectrum of gibberellins.
